Selenocysteinyl-tRNA(Sec) biosynthesis in Caballeronia ptereochthonis

Class: Aminoacyl-tRNA biosynthesis. Proteins placed by automatic annotation (unreviewed entries).

Sub-pathway: L-seryl-tRNA(Sec) from L-serine and tRNA(Sec)
Step 1 of 1: serine--tRNA ligase (EC 6.1.1.11). Genes: serS (AWB83_02035, A0A158AMM4)
  tRNA(Ser) + L-serine + ATP = L-seryl-tRNA(Ser) + AMP + diphosphate + H(+) [RHEA:12292]
  tRNA(Sec) + L-serine + ATP = L-seryl-tRNA(Sec) + AMP + diphosphate + H(+) [RHEA:42580]

Sub-pathway: selenocysteinyl-tRNA(Sec) from L-seryl-tRNA(Sec) (bacterial route)
Step 1 of 1: L-seryl-tRNA(Sec) selenium transferase (EC 2.9.1.1). Genes: selA (AWB83_05477, A0A158DHN2)
  L-seryl-tRNA(Sec) + selenophosphate + H(+) = L-selenocysteinyl-tRNA(Sec) + phosphate [RHEA:22728]
